Pathway: Aminoacyl-tRNA biosynthesis - Deinococcus aetherius
KEGG pathway dah00970
Organism: Deinococcus aetherius (Prokaryotes > Bacteria > Deinococcota > Deinococcus)
Genes are placed on KEGG's reference pathway by orthology. The organism may not use every step.
Only part of this genome's gene assignments is listed here.
Class: Genetic Information Processing > Translation

[Reactions]
L-Tyrosine => L-Tyrosyl-tRNA(Tyr). ATP + L-Tyrosine + tRNA(Tyr) <=> AMP + Diphosphate + L-Tyrosyl-tRNA(Tyr) (R02918, EC 6.1.1.1). Catalysed by tyrosyl-tRNA synthetase: tyrS (DAETH_00050).
L-Alanine => L-Alanyl-tRNA. ATP + L-Alanine + tRNA(Ala) <=> AMP + Diphosphate + L-Alanyl-tRNA (R03038, EC 6.1.1.7). Catalysed by alanyl-tRNA synthetase: DAETH_03130, DAETH_14830.
L-Arginine => L-Arginyl-tRNA(Arg). ATP + L-Arginine + tRNA(Arg) <=> AMP + Diphosphate + L-Arginyl-tRNA(Arg) (R03646, EC 6.1.1.19). Catalysed by arginyl-tRNA synthetase: argS (DAETH_13340).
L-Aspartate => L-Aspartyl-tRNA(Asn). ATP + L-Aspartate + tRNA(Asn) <=> AMP + Diphosphate + L-Aspartyl-tRNA(Asn) (R03647, EC 6.1.1.23). Catalysed by nondiscriminating aspartyl-tRNA synthetase: aspS2 (DAETH_10840).
L-Asparagine => L-Asparaginyl-tRNA(Asn). ATP + L-Asparagine + tRNA(Asn) <=> AMP + Diphosphate + L-Asparaginyl-tRNA(Asn) (R03648, EC 6.1.1.22). Catalysed by asparaginyl-tRNA synthetase: asnC (DAETH_15670).
L-Asparaginyl-tRNA(Asn) => L-Aspartyl-tRNA(Asn). L-Asparaginyl-tRNA(Asn) + L-Glutamate + Orthophosphate + ADP <=> L-Aspartyl-tRNA(Asn) + L-Glutamine + ATP + H2O (R04212, EC 6.3.5.6). Catalysed by aspartyl-tRNA(Asn)/glutamyl-tRNA(Gln) amidotransferase subunit A: gatA (DAETH_18470); aspartyl-tRNA(Asn)/glutamyl-tRNA(Gln) amidotransferase subunit B: gatB (DAETH_29770); aspartyl-tRNA(Asn)/glutamyl-tRNA(Gln) amidotransferase subunit C: gatC (DAETH_18670).
L-Cysteine => L-Cysteinyl-tRNA(Cys). ATP + L-Cysteine + tRNA(Cys) <=> AMP + Diphosphate + L-Cysteinyl-tRNA(Cys) (R03650, EC 6.1.1.16). Catalysed by cysteinyl-tRNA synthetase: cysS (DAETH_09010).
L-Glutamine => Glutaminyl-tRNA. ATP + L-Glutamine + tRNA(Gln) <=> AMP + Diphosphate + Glutaminyl-tRNA (R03652, EC 6.1.1.18). Catalysed by glutaminyl-tRNA synthetase: glnS (DAETH_05270).
Glutaminyl-tRNA => L-Glutamyl-tRNA(Gln). Glutaminyl-tRNA + L-Glutamate + Orthophosphate + ADP <=> L-Glutamyl-tRNA(Gln) + L-Glutamine + ATP + H2O (R03905, EC 6.3.5.7). Catalysed by aspartyl-tRNA(Asn)/glutamyl-tRNA(Gln) amidotransferase subunit A: gatA; aspartyl-tRNA(Asn)/glutamyl-tRNA(Gln) amidotransferase subunit B: gatB; aspartyl-tRNA(Asn)/glutamyl-tRNA(Gln) amidotransferase subunit C: gatC.
Glycine => Glycyl-tRNA(Gly). ATP + Glycine + tRNA(Gly) <=> AMP + Diphosphate + Glycyl-tRNA(Gly) (R03654, EC 6.1.1.14). Catalysed by glycyl-tRNA synthetase: glyQS (DAETH_08970).
L-Histidine => L-Histidyl-tRNA(His). ATP + L-Histidine + tRNA(His) <=> AMP + Diphosphate + L-Histidyl-tRNA(His) (R03655, EC 6.1.1.21). Catalysed by histidyl-tRNA synthetase: hisS (DAETH_15830).
L-Isoleucine => L-Isoleucyl-tRNA(Ile). ATP + L-Isoleucine + tRNA(Ile) <=> AMP + Diphosphate + L-Isoleucyl-tRNA(Ile) (R03656, EC 6.1.1.5). Catalysed by isoleucyl-tRNA synthetase: ileS (DAETH_16000).
L-Leucine => L-Leucyl-tRNA. ATP + L-Leucine + tRNA(Leu) <=> AMP + Diphosphate + L-Leucyl-tRNA (R03657, EC 6.1.1.4). Catalysed by leucyl-tRNA synthetase: leuS (DAETH_23390).
L-Lysine => L-Lysyl-tRNA. ATP + L-Lysine + tRNA(Lys) <=> AMP + Diphosphate + L-Lysyl-tRNA (R03658, EC 6.1.1.6). Catalysed by lysyl-tRNA synthetase, class II: lysS (DAETH_19010).
L-Methionine => L-Methionyl-tRNA. ATP + L-Methionine + tRNA(Met) <=> AMP + Diphosphate + L-Methionyl-tRNA (R03659, EC 6.1.1.10). Catalysed by methionyl-tRNA synthetase: metG (DAETH_22410).
L-Methionyl-tRNA + 10-Formyltetrahydrofolate <=> Tetrahydrofolate + N-Formylmethionyl-tRNA (R03940, EC 2.1.2.9). Catalysed by methionyl-tRNA formyltransferase: fmt (DAETH_32060).
L-Phenylalanine => L-Phenylalanyl-tRNA(Phe). ATP + L-Phenylalanine + tRNA(Phe) <=> AMP + Diphosphate + L-Phenylalanyl-tRNA(Phe) (R03660, EC 6.1.1.20). Catalysed by phenylalanyl-tRNA synthetase alpha chain: pheS (DAETH_06300); phenylalanyl-tRNA synthetase beta chain: pheT (DAETH_06330).
L-Proline => L-Prolyl-tRNA(Pro). ATP + L-Proline + tRNA(Pro) <=> AMP + Diphosphate + L-Prolyl-tRNA(Pro) (R03661, EC 6.1.1.15). Catalysed by prolyl-tRNA synthetase: proS (DAETH_23340).
L-Serine => L-Seryl-tRNA(Ser). ATP + L-Serine + tRNA(Ser) <=> AMP + Diphosphate + L-Seryl-tRNA(Ser) (R03662, EC 6.1.1.11). Catalysed by seryl-tRNA synthetase: serS (DAETH_18660).
L-Threonine => L-Threonyl-tRNA(Thr). ATP + L-Threonine + tRNA(Thr) <=> AMP + Diphosphate + L-Threonyl-tRNA(Thr) (R03663, EC 6.1.1.3). Catalysed by threonyl-tRNA synthetase: thrS (DAETH_21400).
L-Tryptophan => L-Tryptophanyl-tRNA(Trp). ATP + L-Tryptophan + tRNA(Trp) <=> AMP + Diphosphate + L-Tryptophanyl-tRNA(Trp) (R03664, EC 6.1.1.2). Catalysed by tryptophanyl-tRNA synthetase: trpS (DAETH_25090).
L-Valine => L-Valyl-tRNA(Val). ATP + L-Valine + tRNA(Val) <=> AMP + Diphosphate + L-Valyl-tRNA(Val) (R03665, EC 6.1.1.9). Catalysed by valyl-tRNA synthetase: valS (DAETH_08250).
L-Aspartate => L-Aspartyl-tRNA(Asp). tRNA(Asp) + L-Aspartate + ATP <=> L-Aspartyl-tRNA(Asp) + Diphosphate + AMP (R05577, EC 6.1.1.12, 6.1.1.23). Catalysed by aspartyl-tRNA synthetase: aspS1 (DAETH_15820); nondiscriminating aspartyl-tRNA synthetase: aspS2.
L-Glutamate => L-Glutamyl-tRNA(Glu). tRNA(Glu) + L-Glutamate + ATP <=> L-Glutamyl-tRNA(Glu) + Diphosphate + AMP (R05578, EC 6.1.1.17). Catalysed by glutamyl-tRNA synthetase: gltX (DAETH_11460), gluQ (DAETH_13200).
L-Serine => L-Seryl-tRNA(Sec). ATP + L-Serine + tRNA(Sec) <=> AMP + Diphosphate + L-Seryl-tRNA(Sec) (R08218, EC 6.1.1.11). Catalysed by seryl-tRNA synthetase: serS.

[Other genes on the map]
DAETH_t00570: tRNA-Asn [K14220]
DAETH_t00290: tRNA-Tyr [K14236]
